Organism: Vanilla planifolia
Source: MapMan bin assignment (PLAZA 5.0)

CAF1 complex (6):
HPP92_024393, HPP92_002480, HPP92_003651, HPP92_001165, HPP92_005231, HPP92_001192

FACT complex (2):
HPP92_006044, HPP92_017969

HIRA complex (3):
HPP92_025168, HPP92_019594, HPP92_006803

Subgroup 4 (1):
HPP92_020135

Subgroup 5 (1):
HPP92_019643

Subgroup 6 (1):
HPP92_000550

Subgroup 7 (2):
HPP92_003164, HPP92_013055

MapMan bin: Chromatin organisation > histone chaperone activities
Identifier: 12.2
Parent bin: Chromatin organisation
Child terms with annotated genes: Chromatin organisation > histone chaperone activities > CAF1 histone chaperone complex (6); Chromatin organisation > histone chaperone activities > FACT histone chaperone complex (2); Chromatin organisation > histone chaperone activities > HIRA histone chaperone complex (3); Chromatin organisation > histone chaperone activities > histone chaperone (ASF1) (1); Chromatin organisation > histone chaperone activities > histone chaperone (NASP) (1); Chromatin organisation > histone chaperone activities > histone chaperone (NAP) (1); Chromatin organisation > histone chaperone activities > histone chaperone (NRP) (2)
